Protein lipoylation via endogenous pathway in Palleronia aestuarii

Class: Protein modification. Proteins placed by automatic annotation (unreviewed entries).

Sub-pathway: protein N(6)-(lipoyl)lysine from octanoyl-[acyl-carrier-protein]
Step 1 of 2: lipoyl(octanoyl) transferase (EC 2.3.1.181). Genes: lipB (LX81_01497, A0A2W7NC76)
  octanoyl-[ACP] + L-lysyl-[protein] = N(6)-octanoyl-L-lysyl-[protein] + holo-[ACP] + H(+) [RHEA:17665]
Step 2 of 2: lipoyl synthase (EC 2.8.1.8). Genes: lipA (LX81_01120, A0A2W7NYX7)
  [[Fe-S] cluster scaffold protein carrying a second [4Fe-4S](2+) cluster] + N(6)-octanoyl-L-lysyl-[protein] + 2 oxidized [2Fe-2S]-[ferredoxin] + 2 S-adenosyl-L-methionine + 4 H(+) = [[Fe-S] cluster scaffold protein] + N(6)-[(R)-dihydrolipoyl]-L-lysyl-[protein] + 4 Fe(3+) + 2 hydrogen sulfide + 2 5'-deoxyadenosine + 2 L-methionine + 2 reduced [2Fe-2S]-[ferredoxin] [RHEA:16585]
